# Adcyap1
Organism: Rattus norvegicus (translated from human by orthology)
Identifier: P13589
Protein name: Pituitary adenylate cyclase-activating polypeptide

Regulation collected from pathway and interaction resources:
- Creb1 (Cyclic AMP-responsive element-binding protein 1) induces transcription of Adcyap1 [ExTRI, NTNU.Curated; PMID 16006741, 24018543]
- Esr1 induces transcription of Adcyap1 [HTRI, HTRIdb, DoRothEA confidence D; PMID 20034404]
- Gata2 (Endothelial transcription factor GATA-2) induces transcription of Adcyap1 [ExTRI, NTNU.Curated, PAZAR, DoRothEA confidence D; PMID 24018543]
- Gata4 (Transcription factor GATA-4) induces transcription of Adcyap1 [ExTRI, NTNU.Curated; PMID 24018543]